Organism: Olea europaea
Source: MapMan bin assignment (PLAZA 5.0)

Genes assigned to this bin (2):
- Oeu006298.1
- Oeu043982.1

MapMan bin: Nutrient uptake > metal homeostasis > iron > iron storage > iron transporter (VIT)
Identifier: 25.4.2.4.3
Parent bin: Nutrient uptake > metal homeostasis > iron > iron storage
